One subsystem of EMBL GEMs Mastigocoleus testarum BC008, a genome-scale metabolic model of Mastigocoleus testarum BC008: 17 reactions and 9 genes.
The model file names no subsystems; reactions are grouped by the subsystem or pathway that their identifiers have in BiGG, VMH, KEGG or MetaCyc, so a group may be only a fragment of its pathway.

1. 3-methylbutanoic acid transport via diffusion (extracellular to periplasm)
   3-Methylbutanoic acid [extracellular space] ⇌ 3-Methylbutanoic acid [periplasm]
   Genes: WP_058182937.1

2. 3OXOADPt LPAREN ex RPAREN
   3-Oxoadipate [extracellular space] ⇌ 3-Oxoadipate [periplasm]

3. 4-Hydroxybenzoate transport (extracellular)
   4-Hydroxybenzoate [extracellular space] ⇌ 4-Hydroxybenzoate [periplasm]
   Genes: WP_058182937.1

4. Butanol transport via diffusion (extracellular to periplasm)
   Butanol [extracellular space] ⇌ Butanol [periplasm]
   Genes: WP_058182937.1

5. Benzaldehyde transport via diffusion (Extra-organism to periplasm)
   Benzaldehyde [periplasm] ⇌ Benzaldehyde [extracellular space]
   Genes: WP_058182937.1

6. Fe-enterobactin transport via ton system (extracellular)
   Fe-enterobactin [extracellular space] + H+ [periplasm] → H+ [cytosol] + Fe-enterobactin [periplasm]
   Genes: WP_027843450.1 and WP_027843451.1 and WP_058183912.1

7. Guanine transport via diffusion (extracellular to periplasm)
   Guanine [extracellular space] ⇌ Guanine [periplasm]
   Genes: WP_058182937.1

8. Bicarbonate transport via diffusion (extracellular to periplasm)
   Bicarbonate [extracellular space] ⇌ Bicarbonate [periplasm]

9. 4-hydroxyphenylacetate transport via diffusion (extracellular to periplasm)
   4-Hydroxyphenylacetate [extracellular space] ⇌ 4-Hydroxyphenylacetate [periplasm]

10. KDO(2)-lipid IV A transport via vector (periplasm to extracellular)
   KDO(2)-lipid IV(A) [periplasm] → KDO(2)-lipid IV(A) [extracellular space]

11. Oxalate:Formate antiporter (extracellular to periplasm)
   Oxalate [extracellular space] ⇌ Oxalate [periplasm]
   Genes: WP_058182937.1

12. Salmochelin S4 Fe III transport via ton system extracellular
   H+ [periplasm] + Salmochelin-S4-Fe-III [extracellular space] → H+ [cytosol] + Salmochelin-S4-Fe-III [periplasm]

13. Toluene  outer membrane porin transport
   Toluene [extracellular space] ⇌ Toluene [periplasm]
   Genes: WP_058182937.1

14. Novobiocin transport via diffusion (extracellular to periplasm)
   Novobiocin [extracellular space] ⇌ Novobiocin [periplasm]
   Genes: none (spontaneous)

15. Novobiocin transport via TolC system
   H+ [periplasm] + Novobiocin [periplasm] → H+ [cytosol] + Novobiocin [extracellular space]
   Genes: (WP_027843789.1 and WP_027843790.1 and WP_058184780.1) or (WP_027843789.1 and WP_027844857.1 and WP_058184780.1) or (WP_027843789.1 and WP_058183759.1 and WP_058184780.1)

16. Rifampin transport via diffusion (extracellular to periplasm)
   Rifampin [extracellular space] ⇌ Rifampin [periplasm]
   Genes: none (spontaneous)

17. Rifampin transport via TolC system
   H+ [periplasm] + Rifampin [periplasm] → H+ [cytosol] + Rifampin [extracellular space]
   Genes: (WP_027843789.1 and WP_027843790.1 and WP_058184780.1) or (WP_027843789.1 and WP_027844857.1 and WP_058184780.1) or (WP_027843789.1 and WP_058183759.1 and WP_058184780.1)

Subsystem: Transport, Outer Membrane